One subsystem of Frankia_sp._Ccl3_SEED_model (yw595/SEED), a genome-scale metabolic model of Frankia sp.: 7 reactions and 10 genes.

reaction | equation | compartment | EC | gene rule | PMID
L-aspartate:L-glutamine amido-ligase (AMP-forming) | H2O + ATP + L-Aspartate + L-Glutamine => PPi + AMP + L-Glutamate + L-Asparagine | cytosol | 6.3.5.4 | peg.2948 | -
L-Glutamate:NADP+ oxidoreductase (transaminating) | NADP + 2 L-Glutamate <=> NADPH + 2-Oxoglutarate + L-Glutamine + H+ | cytosol | 1.4.1.13 | peg.2974 and peg.2975 | -
L-Glutamate:NAD+ oxidoreductase (deaminating) | H2O + NAD + L-Glutamate <=> NADH + NH3 + 2-Oxoglutarate + H+ | cytosol | 1.4.1.2 | peg.4341 | -
L-Aspartate:2-oxoglutarate aminotransferase | 2-Oxoglutarate + L-Aspartate <=> L-Glutamate + Oxaloacetate | cytosol | 2.6.1.1 | peg.555 | -
L-Glutamate:ammonia ligase (ADP-forming) | ATP + NH3 + L-Glutamate => ADP + Phosphate + L-Glutamine + H+ | cytosol | 6.3.1.2 | peg.3104 and peg.3105 and peg.3107 | -
L-Glutamate:ferredoxin oxidoreductase (transaminating) | 2 L-Glutamate + 2 Oxidizedferredoxin <=> 2-Oxoglutarate + L-Glutamine + 2 H+ + 2 Reducedferredoxin | cytosol | 1.4.7.1 | peg.2876 | -
L-Glutamate racemase | L-Glutamate <=> D-Glutamate | cytosol | 5.1.1.3 | peg.861 | -

Subsystem: Glutamine, Glutamate, Aspartate and Asparagine Biosynthesis